# Glutathione metabolism - Sphingopyxis terrae subsp. terrae
KEGG pathway ster00480
Organism: Sphingopyxis terrae subsp. terrae (Prokaryotes > Bacteria > Alphaproteobacteria > Sphingopyxis)
Projected from a reference pathway through KEGG orthologs, so not all of it need apply to this organism.
Class: Metabolism > Metabolism of other amino acids

Glutathione biosynthesis, glutamate => glutathione (module M00118, complete in this genome):
(1) L-Glutamate => gamma-L-Glutamyl-L-cysteine. ATP + L-Glutamate + L-Cysteine <=> ADP + Orthophosphate + gamma-L-Glutamyl-L-cysteine (R00894, EC 6.3.2.2). Catalysed by glutamate---cysteine ligase: AOA14_06875.
(2) gamma-L-Glutamyl-L-cysteine => Glutathione. ATP + gamma-L-Glutamyl-L-cysteine + Glycine <=> ADP + Orthophosphate + Glutathione (R00497, EC 6.3.2.3). Catalysed by glutathione synthase: AOA14_00150.

Further reactions:
* 5-Oxoproline => L-Glutamate. ATP + 5-Oxoproline + 2 H2O <=> ADP + Orthophosphate + L-Glutamate (R00251, EC 3.5.2.9). Catalysed by 5-oxoprolinase (ATP-hydrolysing): AOA14_05825.
* NADPH + Glutathione disulfide => NADP+ + Glutathione. 2 Glutathione + NADP+ <=> Glutathione disulfide + NADPH + H+ (R00115, EC 1.8.1.7). Catalysed by glutathione reductase (NADPH): AOA14_16585.
* Glutathione => Glutathione disulfide. Hydrogen peroxide + 2 Glutathione <=> Glutathione disulfide + 2 H2O (R00274, EC 1.11.1.9). Catalysed by glutathione peroxidase: AOA14_16815.
* Glutathione => Cys-Gly + L-Glutamate. Glutathione + H2O <=> Cys-Gly + L-Glutamate (R00494, EC 3.4.19.13). Catalysed by gamma-glutamyltranspeptidase / glutathione hydrolase: AOA14_04195, AOA14_11510, AOA14_11515, AOA14_12430.
* Cys-Gly => Glycine + L-Cysteine. Cys-Gly + H2O <=> L-Cysteine + Glycine (R00899, EC 3.4.11.1, 3.4.11.2). Catalysed by leucyl aminopeptidase: AOA14_12585, AOA14_17885; aminopeptidase N: pepN (AOA14_12170).
* Glutathione + L-Amino acid => (5-L-Glutamyl)-L-amino acid + Cys-Gly. Glutathione + L-Amino acid <=> Cys-Gly + (5-L-Glutamyl)-L-amino acid (R01262, EC 2.3.2.2). Catalysed by gamma-glutamyltranspeptidase / glutathione hydrolase: AOA14_04195, AOA14_11510, AOA14_11515, AOA14_12430.
* RX + Glutathione => R-S-Glutathione. RX + Glutathione <=> Halide + R-S-Glutathione (R03522, EC 2.5.1.18). Catalysed by glutathione S-transferase: AOA14_01375, AOA14_01825, AOA14_05270, AOA14_05835, AOA14_06880, AOA14_06920, AOA14_06950, AOA14_06960, AOA14_07490, AOA14_10485, AOA14_11135, AOA14_18050.
* R-S-Glutathione => R-S-Cysteinylglycine + L-Glutamate. R-S-Glutathione + H2O <=> R-S-Cysteinylglycine + L-Glutamate (R03916, EC 2.3.2.2). Catalysed by gamma-glutamyltranspeptidase / glutathione hydrolase: AOA14_04195, AOA14_11510, AOA14_11515, AOA14_12430.
* R-S-Cysteinylglycine => S-Substituted L-cysteine + Glycine. R-S-Cysteinylglycine + H2O <=> S-Substituted L-cysteine + Glycine (R04951, EC 3.4.11.1, 3.4.11.2). Catalysed by leucyl aminopeptidase: AOA14_12585, AOA14_17885; aminopeptidase N: pepN.
* Glutathione => Glutathione disulfide. 2 Glutathione + ROOH <=> Glutathione disulfide + H2O + ROH (R12578, EC 1.11.1.27). Catalysed by glutaredoxin/glutathione-dependent peroxiredoxin: AOA14_02690.
* NADP+ => NADPH. Isocitrate + NADP+ <=> 2-Oxoglutarate + CO2 + NADPH + H+ (R00267, EC 1.1.1.42). Catalysed by isocitrate dehydrogenase: AOA14_02155.
* NADP+ => NADPH. beta-D-Glucose 6-phosphate + NADP+ <=> D-Glucono-1,5-lactone 6-phosphate + NADPH + H+ (R02736, EC 1.1.1.363, 1.1.1.49). Catalysed by glucose-6-phosphate 1-dehydrogenase: AOA14_03505.
* L-Ornithine => Putrescine. L-Ornithine <=> Putrescine + CO2 (R00670, EC 4.1.1.17). Catalysed by ornithine decarboxylase: AOA14_16705.

Modules complete in this genome:
* Glutathione biosynthesis, glutamate => glutathione (M00118)
